Organism: Glycine max
Source: MapMan bin assignment (PLAZA 5.0)

Component SecA1 (2):
- LOC100803415 (protein translocase subunit SecA, chloroplastic)
- LOC100815860 (protein translocase subunit SecA, chloroplastic)

Component SecY1 (2):
- LOC100808959 (preprotein translocase subunit SECY, chloroplastic)
- LOC100810430 (preprotein translocase subunit SECY, chloroplastic)

Component SecE1 (1):
- LOC102665921 (preprotein translocase subunit SECE1)

MapMan bin: Protein translocation > chloroplast > thylakoid membrane Sec1 translocation system
Identifier: 23.1.5
Parent bin: Protein translocation > chloroplast
Child terms with annotated genes: Protein translocation > chloroplast > thylakoid membrane Sec1 translocation system > component SecA1 (2); Protein translocation > chloroplast > thylakoid membrane Sec1 translocation system > component SecY1 (2); Protein translocation > chloroplast > thylakoid membrane Sec1 translocation system > component SecE1 (1)
